Organism: Comamonas testosteroni. Proteins placed by automatic annotation (unreviewed entries).

Sub-pathway: lipid IV(A) from (3R)-3-hydroxytetradecanoyl-[acyl-carrier-protein] and UDP-N-acetyl-alpha-D-glucosamine
Step 1 of 6: acyl-[acyl-carrier-protein]--UDP-N-acetylglucosamine O-acyltransferase (EC 2.3.1.129). Genes: lpxA (DZC30_12580, A0A373FMW8), lpxA (NCTC10698_03637, A0A8B4S6D1)
  a (3R)-hydroxyacyl-[ACP] + UDP-N-acetyl-alpha-D-glucosamine = a UDP-3-O-[(3R)-3-hydroxyacyl]-N-acetyl-alpha-D-glucosamine + holo-[ACP] [RHEA:67812]
Step 2 of 6: UDP-3-O-acyl-N-acetylglucosamine deacetylase (EC 3.5.1.108). Genes: lpxC (DZC30_06515, A0A373FP31), lpxC (NCTC10698_04558, A0A8B4SBB3)
  a UDP-3-O-[(3R)-3-hydroxyacyl]-N-acetyl-alpha-D-glucosamine + H2O = a UDP-3-O-[(3R)-3-hydroxyacyl]-alpha-D-glucosamine + acetate [RHEA:67816]
Step 4 of 6: UDP-2,3-diacylglucosamine diphosphatase (EC 3.6.1.54). Genes: lpxH (DZC30_11000, A0A373FMK6), lpxH (NCTC10698_01528, A0A8B4S291)
  UDP-2-N,3-O-bis[(3R)-3-hydroxytetradecanoyl]-alpha-D-glucosamine + H2O = 2-N,3-O-bis[(3R)-3-hydroxytetradecanoyl]-alpha-D-glucosaminyl 1-phosphate + UMP + 2 H(+) [RHEA:25213]
Step 6 of 6: tetraacyldisaccharide 4'-kinase (EC 2.7.1.130). Genes: lpxK (DZC30_19040, A0A373FAJ6), lpxK (NCTC10698_03180, A0A8B4S5U2)
  a lipid A disaccharide + ATP = a lipid IVA + ADP + H(+) [RHEA:67840]

Pathway: lipid IV(A) biosynthesis (glycolipid biosynthesis) in Comamonas testosteroni.
